Organism: Sphingobium terrigena. Proteins placed by automatic annotation (unreviewed entries).

Sub-pathway: L-serine from 3-phospho-D-glycerate
Step 1 of 3: phosphoglycerate dehydrogenase (EC 1.1.1.95). Genes: D0Z70_22650 (A0A418YLD5)
  (2R)-3-phosphoglycerate + NAD(+) = 3-phosphooxypyruvate + NADH + H(+) [RHEA:12641]
Step 2 of 3: phosphoserine transaminase (EC 2.6.1.52). Genes: D0Z70_22655 (A0A418YLB3)
  O-phospho-L-serine + 2-oxoglutarate = 3-phosphooxypyruvate + L-glutamate [RHEA:14329]
  4-(phosphooxy)-L-threonine + 2-oxoglutarate = (R)-3-hydroxy-2-oxo-4-phosphooxybutanoate + L-glutamate [RHEA:16573]
Step 3 of 3: phosphoserine phosphatase (EC 3.1.3.3). Genes: serB (D0Z70_04590, A0A418YW56)
  O-phospho-D-serine + H2O = D-serine + phosphate [RHEA:24873]
  O-phospho-L-serine + H2O = L-serine + phosphate [RHEA:21208]

Pathway: L-serine biosynthesis (amino-acid biosynthesis) in Sphingobium terrigena.
